Organism: Blautia segnis. Proteins placed by automatic annotation (unreviewed entries).

Sub-pathway: cob(II)yrinate a,c-diamide from sirohydrochlorin (anaerobic route)
Step 6 of 10: cobalt-precorrin-5B (C(1))-methyltransferase (EC 2.1.1.195). Genes: cbiD (H8S54_11360, A0A8I0AJY5)
  Co-precorrin-5B + S-adenosyl-L-methionine = Co-precorrin-6A + S-adenosyl-L-homocysteine [RHEA:26285]

Sub-pathway: adenosylcobalamin from cob(II)yrinate a,c-diamide
Step 5 of 7: adenosylcobinamide-phosphate guanylyltransferase (EC 2.7.7.62); adenosylcobinamide kinase (EC 2.7.1.156). Genes: H8S54_07255 (A0A8I0AD93), H8S54_07265 (A0A8I0AHR0)
  adenosylcob(III)inamide phosphate + GTP + H(+) = adenosylcob(III)inamide-GDP + diphosphate [RHEA:22712]
  adenosylcob(III)inamide + ATP = adenosylcob(III)inamide phosphate + ADP + H(+) [RHEA:15769]
  adenosylcob(III)inamide + GTP = adenosylcob(III)inamide phosphate + GDP + H(+) [RHEA:15765]
Step 7 of 7: adenosylcobinamide-GDP ribazoletransferase (EC 2.7.8.26). Genes: cobS (H8S54_07260, A0A8I0AIE1)
  alpha-ribazole 5'-phosphate + adenosylcob(III)inamide-GDP = adenosylcob(III)alamin 5'-phosphate + GMP + H(+) [RHEA:23560]
  alpha-ribazole + adenosylcob(III)inamide-GDP = adenosylcob(III)alamin + GMP + H(+) [RHEA:16049]

Not placed at a step:
Member: tRNA (guanine(46)-N(7))-methyltransferase (EC 2.1.1.33). Genes: cobK (H8S54_11335, A0A8I0AEN1)
  guanosine(46) in tRNA + S-adenosyl-L-methionine = N(7)-methylguanosine(46) in tRNA + S-adenosyl-L-homocysteine [RHEA:42708]
Other members. Genes: cobQ (H8S54_11315, A0A8I0AAL4), cobD (H8S54_11325, A0A8I0ADB9), cobI (H8S54_11355, A0A8I0AGV6), cobJ (H8S54_11340, A0A8I0AJX9), H8S54_11310 (A0A8I0DSB4)

Pathway: adenosylcobalamin biosynthesis (cofactor biosynthesis) in Blautia segnis.
